Organism: Pisum sativum
Source: MapMan bin assignment (PLAZA 5.0)

Genes assigned to this bin (2):
- Psat1g058800
- Psat3g117320

MapMan bin: RNA processing > messenger ribonucleoparticle (mRNP) export > TREX-2 mRNP trafficking complex > centrin component CEN1/2
Identifier: 16.10.2.3
Parent bin: RNA processing > messenger ribonucleoparticle (mRNP) export > TREX-2 mRNP trafficking complex
